Monobactam biosynthesis - Haloplanus rubicundus CBA1112
KEGG pathway haq00261
Organism: Haloplanus rubicundus CBA1112 (Prokaryotes > Archaea > Methanobacteriota > Haloplanus)
The steps and any description are KEGG's general ones. This genome's genes are matched to them by orthology.
Class: Metabolism > Biosynthesis of other secondary metabolites

Reactions
* L-Aspartate => 4-Phospho-L-aspartate. ATP + L-Aspartate <=> ADP + 4-Phospho-L-aspartate (R00480, EC 2.7.2.4). Catalysed by aspartate kinase: DU484_02895.
* Pyruvate + L-Aspartate 4-semialdehyde => (2S,4S)-4-Hydroxy-2,3,4,5-tetrahydrodipicolinate. L-Aspartate 4-semialdehyde + Pyruvate <=> (2S,4S)-4-Hydroxy-2,3,4,5-tetrahydrodipicolinate + H2O (R10147, EC 4.3.3.7). Catalysed by 4-hydroxy-tetrahydrodipicolinate synthase: DU484_11765, DU484_16880.
* (2S,4S)-4-Hydroxy-2,3,4,5-tetrahydrodipicolinate => 2,3,4,5-Tetrahydrodipicolinate. 2,3,4,5-Tetrahydrodipicolinate + NAD+ + H2O <=> (2S,4S)-4-Hydroxy-2,3,4,5-tetrahydrodipicolinate + NADH + H+ (R04198, EC 1.17.1.8). Catalysed by 4-hydroxy-tetrahydrodipicolinate reductase: dapB (DU484_11770).
* (2S,4S)-4-Hydroxy-2,3,4,5-tetrahydrodipicolinate => 2,3,4,5-Tetrahydrodipicolinate. 2,3,4,5-Tetrahydrodipicolinate + NADP+ + H2O <=> (2S,4S)-4-Hydroxy-2,3,4,5-tetrahydrodipicolinate + NADPH + H+ (R04199, EC 1.17.1.8). Catalysed by 4-hydroxy-tetrahydrodipicolinate reductase: dapB.

Other genes on the map
* asd (DU484_10860): aspartate-semialdehyde dehydrogenase [K00133; EC 1.2.1.11]
